Glyoxylate and dicarboxylate metabolism - Zymomonas mobilis subsp. mobilis CP4 = NRRL B-14023
KEGG pathway zmi00630
Organism: Zymomonas mobilis subsp. mobilis CP4 = NRRL B-14023 (Prokaryotes > Bacteria > Alphaproteobacteria > Zymomonas)
Projected from a reference pathway through KEGG orthologs, so not all of it need apply to this organism.
Class: Metabolism > Carbohydrate metabolism

## Reactions
2-Phosphoglycolate => Glycolate. 2-Phosphoglycolate + H2O <=> Glycolate + Orthophosphate (R01334, EC 3.1.3.18). Catalysed by phosphoglycolate phosphatase: ZCP4_0785.
Hydrogen peroxide => Oxygen. 2 Hydrogen peroxide <=> Oxygen + 2 H2O (R00009, EC 1.11.1.6). Catalysed by catalase: ZCP4_0396.
Glycine => L-Serine. 5,10-Methylenetetrahydrofolate + Glycine + H2O <=> Tetrahydrofolate + L-Serine (R00945, EC 2.1.2.1). Catalysed by glycine hydroxymethyltransferase: ZCP4_0133.
Hydroxypyruvate => D-Glycerate. D-Glycerate + NAD+ <=> Hydroxypyruvate + NADH + H+ (R01388, EC 1.1.1.81). Catalysed by glyoxylate/hydroxypyruvate reductase: ZCP4_1299.
Hydroxypyruvate => D-Glycerate. D-Glycerate + NADP+ <=> Hydroxypyruvate + NADPH + H+ (R01392, EC 1.1.1.79, 1.1.1.81). Catalysed by glyoxylate/hydroxypyruvate reductase: ZCP4_1299.
Glycine => Ammonia. Glycine + Tetrahydrofolate + NAD+ <=> 5,10-Methylenetetrahydrofolate + Ammonia + CO2 + NADH + H+ (R01221, EC 1.4.1.27). Catalysed by dihydrolipoyl dehydrogenase: ZCP4_0771.
Acetyl-CoA + Oxaloacetate <=> Citrate. Citrate + CoA <=> Acetyl-CoA + H2O + Oxaloacetate (R00351, EC 2.3.3.1). Catalysed by citrate synthase: ZCP4_1244.
Citrate <=> cis-Aconitate. Citrate <=> cis-Aconitate + H2O (R01325, EC 4.2.1.3). Catalysed by aconitate hydratase A / 2-methylisocitrate dehydratase: ZCP4_0737.
cis-Aconitate <=> Isocitrate. Isocitrate <=> cis-Aconitate + H2O (R01900, EC 4.2.1.3). Catalysed by aconitate hydratase A / 2-methylisocitrate dehydratase: ZCP4_0737.
Glycolate <=> Glyoxylate. Glycolate + NADP+ <=> Glyoxylate + NADPH + H+ (R00465, EC 1.1.1.79). Catalysed by glyoxylate/hydroxypyruvate reductase: ZCP4_1299.
L-Glutamate => L-Glutamine. ATP + L-Glutamate + Ammonia <=> ADP + Orthophosphate + L-Glutamine (R00253, EC 6.3.1.2). Catalysed by glutamine synthetase: ZCP4_0789.
D-Glycerate => 2-Phospho-D-glycerate. D-Glycerate + ATP <=> 2-Phospho-D-glycerate + ADP (R08572, EC 2.7.1.165). Catalysed by glycerate 2-kinase: ZCP4_1167.
4-Hydroxy-2-oxoglutarate <=> Pyruvate + Glyoxylate (R00470, EC 4.1.3.42). Catalysed by 2-dehydro-3-deoxyphosphogluconate aldolase / (4S)-4-hydroxy-2-oxoglutarate aldolase: ZCP4_0322.
